Regulon: Araip.RB7C2 targets (part 2 of 2)
Species: Arachis ipaensis
Database: PlantRegMap
Method: promoter motif matches that lie in conserved elements or pass the FunTFBS conservation filter

Targets with a motif in a conserved element, continued:
Araip.F04PT, Araip.F09QG, Araip.F0F72, Araip.F0U2M, Araip.F0Y7Z, Araip.F175J, Araip.F1AX6, Araip.F1PS1, Araip.F1X12, Araip.F234U, Araip.F26ID, Araip.F2CNX, Araip.F2DLN, Araip.F2F62, Araip.F2FA8, Araip.F2T1G, Araip.F2VI6, Araip.F2X9R, Araip.F3F2F, Araip.F3RJ4, Araip.F3XKF, Araip.F49MZ, Araip.F4BQX, Araip.F4CVW, Araip.F4EQ7,
Araip.F4R2Z, Araip.F4UUL, Araip.F54I8, Araip.F55CM, Araip.F5AGL, Araip.F5AHA, Araip.F5HYI, Araip.F5JIT, Araip.F5YDV, Araip.F60TF, Araip.F65G1, Araip.F6883, Araip.F68SJ, Araip.F6PQL, Araip.F6VRE, Araip.F6Z3E, Araip.F77N7, Araip.F7B6F, Araip.F7L5Y, Araip.F7MEE, Araip.F7NYU, Araip.F7V65, Araip.F836A, Araip.F83BZ, Araip.F83NR,
Araip.F86TT, Araip.F8CZF, Araip.F8I62, Araip.F91RT, Araip.F92FW, Araip.F9BUD, Araip.F9LQZ, Araip.F9QDS, Araip.FB3KF, Araip.FB76I, Araip.FB87S, Araip.FC5EL, Araip.FC8D6, Araip.FC9LL, Araip.FD42N, Araip.FD663, Araip.FD7VR, Araip.FDR3N, Araip.FFR9F, Araip.FG09W, Araip.FG0DM, Araip.FG626, Araip.FGD4N, Araip.FGM9R, Araip.FH6AP,
Araip.FH6KK, Araip.FH8XF, Araip.FI0I1, Araip.FJ2SH, Araip.FKZ6T, Araip.FL5I2, Araip.FM1J9, Araip.FM4II, Araip.FM7NI, Araip.FMD15, Araip.FN18G, Araip.FN68I, Araip.FN71S, Araip.FN8KL, Araip.FNA76, Araip.FNF5N, Araip.FP6CW, Araip.FQ3GB, Araip.FQ9GE, Araip.FQZ5N, Araip.FR2GZ, Araip.FR6UM, Araip.FRI7H, Araip.FSZ22, Araip.FT6MX,
Araip.FT6S7, Araip.FU0RV, Araip.FU10G, Araip.FUS30, Araip.FV0QS, Araip.FW0V7, Araip.FW7E7, Araip.FW7GM, Araip.FWF2Z, Araip.FX4SX, Araip.FX6KA, Araip.FXZ9G, Araip.FY1L9, Araip.FZ2I8, Araip.FZ3G5, Araip.G0BSA, Araip.G0D13, Araip.G0GUG, Araip.G0RMK, Araip.G0XG0, Araip.G1CZ1, Araip.G1P52, Araip.G2BMD, Araip.G2FC5, Araip.G2PMM,
Araip.G33UP, Araip.G3D1I, Araip.G3IA9, Araip.G3KFN, Araip.G3NEL, Araip.G3NKR, Araip.G3TW3, Araip.G409Y, Araip.G43JA, Araip.G4JPI, Araip.G4X5Q, Araip.G4XXT, Araip.G58YB, Araip.G5FLL, Araip.G5HUL, Araip.G5ZBM, Araip.G60A6, Araip.G60FY, Araip.G6AMH, Araip.G6YUT, Araip.G72RX, Araip.G7UPV, Araip.G7VUE, Araip.G7YH4, Araip.G7Z10,
Araip.G84SY, Araip.G88LY, Araip.G8H2L, Araip.G90PA, Araip.G9369, Araip.G989A, Araip.G9DB6, Araip.G9Q1I, Araip.G9RMH, Araip.G9SCQ, Araip.GA5G7, Araip.GA7W6, Araip.GB07R, Araip.GB85H, Araip.GC0HR, Araip.GC0LN, Araip.GC2RS, Araip.GC9VN, Araip.GCD94, Araip.GCE6D, Araip.GCV0S, Araip.GD2SZ, Araip.GD2Y5, Araip.GD7TV, Araip.GEE0K,
Araip.GEV84, Araip.GFC68, Araip.GFX1Q, Araip.GG0ZU, Araip.GG6QM, Araip.GGJ75, Araip.GGM4B, Araip.GHC1H, Araip.GHK5T, Araip.GHX2S, Araip.GHX5K, Araip.GI3ES, Araip.GI8LR, Araip.GJ5QE, Araip.GJS6W, Araip.GK0QP, Araip.GK5JR, Araip.GKC2Z, Araip.GKM10, Araip.GL8YQ, Araip.GL9W5, Araip.GLA2R, Araip.GLN0X, Araip.GM2ZE, Araip.GM32M,
Araip.GM752, Araip.GMR48, Araip.GN24H, Araip.GN34D, Araip.GN6XE, Araip.GNH58, Araip.GNL1S, Araip.GNN9A, Araip.GPD10, Araip.GQ2VC, Araip.GQE2Q, Araip.GRD30, Araip.GS0BK, Araip.GS4GH, Araip.GS7ED, Araip.GSF2H, Araip.GT0MC, Araip.GT8J9, Araip.GT9T6, Araip.GU37A, Araip.GU8V6, Araip.GV0DY, Araip.GV7RQ, Araip.GVS2Q, Araip.GW6DK,
Araip.GWA4Z, Araip.GX0I2, Araip.GX3JF, Araip.GX8XD, Araip.GXC7L, Araip.GXU5N, Araip.GY0P0, Araip.GY1A9, Araip.GY2T3, Araip.GY473, Araip.GY81Z, Araip.GYF30, Araip.GZ4AV, Araip.GZ4IV, Araip.GZ59D, Araip.GZD9C, Araip.H08S4, Araip.H0HXP, Araip.H101I, Araip.H14U9, Araip.H1AF4, Araip.H1AXV, Araip.H1Q4T, Araip.H1VBH, Araip.H1W3S,
Araip.H1ZPF, Araip.H25EC, Araip.H279I, Araip.H2F59, Araip.H2F5R, Araip.H2GQW, Araip.H2LYF, Araip.H2SKV, Araip.H32PL, Araip.H33SV, Araip.H3KNZ, Araip.H3NFI, Araip.H444E, Araip.H4AJ0, Araip.H4PZ4, Araip.H4W9A, Araip.H57FF, Araip.H5E1L, Araip.H5I9V, Araip.H5LMW, Araip.H5SVI, Araip.H5YE2, Araip.H663M, Araip.H6BDK, Araip.H6INL,
Araip.H6J0Y, Araip.H6JQY, Araip.H6TT6, Araip.H6WAU, Araip.H7P0N, Araip.H7STD, Araip.H7TV7, Araip.H7WTN, Araip.H8FLS, Araip.H8L31, Araip.H8LGQ, Araip.H8W0G, Araip.H9MP3, Araip.H9R81, Araip.H9ZQS, Araip.H9ZRK, Araip.HA8SD, Araip.HAH2I, Araip.HB8ML, Araip.HB95A, Araip.HB9KC, Araip.HC7UG, Araip.HC8XD, Araip.HCA5S, Araip.HCE40,
Araip.HCX2V, Araip.HD07R, Araip.HD0UX, Araip.HD2HQ, Araip.HD55C, Araip.HDT68, Araip.HE4VX, Araip.HED78, Araip.HF1C0, Araip.HF1ER, Araip.HF1KP, Araip.HF6QK, Araip.HF8ER, Araip.HFG0I, Araip.HFI7V, Araip.HG1G6, Araip.HI4QY, Araip.HI9M2, Araip.HIP50, Araip.HIR6V, Araip.HKY4A, Araip.HKZ7Q, Araip.HLR4Y, Araip.HLS48, Araip.HN8MY,
Araip.HNP5N, Araip.HR7AZ, Araip.HRL57, Araip.HS258, Araip.HSF8U, Araip.HT00D, Araip.HTB58, Araip.HTF4R, Araip.HTL3Q, Araip.HTQ91, Araip.HU43I, Araip.HU8XL, Araip.HUT0A, Araip.HV00F, Araip.HV8FC, Araip.HW40V, Araip.HXZ5T, Araip.HY2UT, Araip.HY6IN, Araip.HYG6U, Araip.HYG8V, Araip.I01YC, Araip.I0CB1, Araip.I0EMG, Araip.I0GRJ,
Araip.I0L8X, Araip.I0WHP, Araip.I14ES, Araip.I15G1, Araip.I1815, Araip.I1HI9, Araip.I1K2T, Araip.I1NK2, Araip.I1XNQ, Araip.I269H, Araip.I2F3A, Araip.I2GG6, Araip.I2I77, Araip.I2M0Y, Araip.I30PV, Araip.I3LCA, Araip.I3LE2, Araip.I3MB4, Araip.I3PYA, Araip.I45UH, Araip.I4FRD, Araip.I4GZH, Araip.I4KM4, Araip.I4YCB, Araip.I58MT,
Araip.I5BDL, Araip.I5GXH, Araip.I5L5E, Araip.I64NG, Araip.I68CA, Araip.I6EYC, Araip.I6LH9, Araip.I6XYE, Araip.I7ALT, Araip.I7DLU, Araip.I7JKU, Araip.I88R2, Araip.I8ABE, Araip.I8DM7, Araip.I8DQ8, Araip.I8X4Y, Araip.I99X3, Araip.I9FW9, Araip.I9ZNU, Araip.IB657, Araip.ID15H, Araip.ID1ZZ, Araip.ID2FX, Araip.ID77Y, Araip.ID7UL,
Araip.IDF2B, Araip.IE74N, Araip.IEW6X, Araip.IEX1G, Araip.IF1W4, Araip.IF4PZ, Araip.IFJ1K, Araip.IFR9U, Araip.IFT32, Araip.IG730, Araip.IGG5L, Araip.IH553, Araip.IH6EI, Araip.IHC2V, Araip.II1EI, Araip.II3G2, Araip.II40B, Araip.II5DM, Araip.IIL48, Araip.IIT7G, Araip.IJ0FX, Araip.IJ5LF, Araip.IJU2R, Araip.IJY7J, Araip.IJZ9A,
Araip.IK209, Araip.IK2R0, Araip.IKE70, Araip.IL4K8, Araip.IL6IY, Araip.ILF9M, Araip.ILS1Y, Araip.IM1EJ, Araip.IM8QI, Araip.IML8N, Araip.IN0F4, Araip.IN98T, Araip.INL0E, Araip.INZ27, Araip.IP023, Araip.IP2RD, Araip.IP8F5, Araip.IQ260, Araip.IQ4QQ, Araip.IQ4QZ, Araip.IQD9S, Araip.IQY7K, Araip.IR1BZ, Araip.IR5IH, Araip.IR97H,
Araip.ISZ4U, Araip.IT9JQ, Araip.IT9LR, Araip.IU6UY, Araip.IUQ6M, Araip.IV2UH, Araip.IV4BT, Araip.IVE29, Araip.IW1QB, Araip.IWA7R, Araip.IX4NM, Araip.IX4R9, Araip.IX6UV, Araip.IXA08, Araip.IY0UZ, Araip.IY58X, Araip.IYS5H, Araip.IZ12Q, Araip.IZN1K, Araip.IZW7J, Araip.J00PK, Araip.J0JMG, Araip.J0SL5, Araip.J123M, Araip.J12VF,
Araip.J16J0, Araip.J1DDL, Araip.J1GQC, Araip.J1RDT, Araip.J2E7N, Araip.J2JKQ, Araip.J2M7P, Araip.J2MJY, Araip.J2QMS, Araip.J2TT7, Araip.J32EY, Araip.J3620, Araip.J36T9, Araip.J385S, Araip.J3CT4, Araip.J3KIF, Araip.J3L8L, Araip.J3UIZ, Araip.J47H3, Araip.J4IZA, Araip.J4RH5, Araip.J4V1E, Araip.J4V9D, Araip.J4Y0Y, Araip.J51D9,
Araip.J576B, Araip.J5DRE, Araip.J5FN4, Araip.J5GX8, Araip.J5K4P, Araip.J5WWV, Araip.J6204, Araip.J63ZS, Araip.J68DX, Araip.J6DER, Araip.J6HFZ, Araip.J6M1K, Araip.J6PLI, Araip.J7DQ5, Araip.J7I5Y, Araip.J7INA, Araip.J7KW7, Araip.J7VJJ, Araip.J86Y5, Araip.J8B14, Araip.J8RG7, Araip.J8SQR, Araip.J97JQ, Araip.J98IJ, Araip.J9DSW,
Araip.J9HPD, Araip.J9KDQ, Araip.JA058, Araip.JA0M3, Araip.JA4YC, Araip.JB4PG, Araip.JBD0U, Araip.JC0QM, Araip.JCC5Q, Araip.JD3QC, Araip.JEA3Z, Araip.JEN04, Araip.JF5B7, Araip.JF7WE, Araip.JF9VV, Araip.JFK7U, Araip.JG02H, Araip.JG1MS, Araip.JG79U, Araip.JH1AW, Araip.JH5EH, Araip.JH7RV, Araip.JI1AM, Araip.JI4DS, Araip.JI6RK,
Araip.JI98T, Araip.JJ40K, Araip.JJH2N, Araip.JJK48, Araip.JJU0M, Araip.JK6P2, Araip.JKV7Y, Araip.JL6F8, Araip.JLF4E, Araip.JM3P0, Araip.JN8X7, Araip.JNQ72, Araip.JP4ZN, Araip.JP868, Araip.JQ2L1, Araip.JQ4PF, Araip.JQ4V7, Araip.JQI2H, Araip.JQX1V, Araip.JRQ56, Araip.JS32F, Araip.JS7IQ, Araip.JS9E0, Araip.JSE96, Araip.JSY7K,
Araip.JT3XK, Araip.JTD88, Araip.JTF2C, Araip.JU47Y, Araip.JU6IQ, Araip.JU9CV, Araip.JV5C1, Araip.JW7D2, Araip.JWY2J, Araip.JXJ5E, Araip.JY0CR, Araip.JY0EG, Araip.JY10U, Araip.JY13W, Araip.JY1QZ, Araip.JYD7I, Araip.JYL2X, Araip.JZ1G7, Araip.JZV3C, Araip.K029X, Araip.K0S5P, Araip.K11E5, Araip.K1B3N, Araip.K1ILW, Araip.K23QX,
Araip.K24FA, Araip.K266S, Araip.K2DDF, Araip.K2R0R, Araip.K32VG, Araip.K34KC, Araip.K3B2C, Araip.K3EFY, Araip.K3T7M, Araip.K3U2N, Araip.K3Z2X, Araip.K461S, Araip.K48LN, Araip.K4F82, Araip.K4M50, Araip.K4U0Q, Araip.K4WDU, Araip.K52XX, Araip.K5PXE, Araip.K67MV, Araip.K68DN, Araip.K6BH2, Araip.K6SC9, Araip.K6ZMV, Araip.K72EW,
Araip.K7F2S, Araip.K7M55, Araip.K84PV, Araip.K8FHN, Araip.K8PRH, Araip.K8WAH, Araip.K90VM, Araip.K93QT, Araip.K95FG, Araip.K9MLZ, Araip.K9NVC, Araip.K9RPQ, Araip.K9U7W, Araip.K9WPJ, Araip.KA27E, Araip.KA3T9, Araip.KA465, Araip.KA626, Araip.KBJ2H, Araip.KBU2Q, Araip.KC42J, Araip.KCA5D, Araip.KD1GL, Araip.KD3S1, Araip.KD8Z6,
Araip.KD9L9, Araip.KEG1G, Araip.KEM3Z, Araip.KF136, Araip.KFF0C, Araip.KGX8X, Araip.KHB2Z, Araip.KHC1F, Araip.KI6DF, Araip.KJ31E, Araip.KJ84C, Araip.KJ9EX, Araip.KK0GD, Araip.KK13V, Araip.KK7TK, Araip.KKX96, Araip.KL088, Araip.KL1ZZ, Araip.KLE92, Araip.KLH55, Araip.KM2KC, Araip.KNZ84, Araip.KP6L7, Araip.KP6Q4, Araip.KPA97,
Araip.KPY6F, Araip.KQ1P6, Araip.KQB7B, Araip.KR02V, Araip.KR2BY, Araip.KRE4F, Araip.KRG2J, Araip.KRU21, Araip.KS3PS, Araip.KS45K, Araip.KT7P7, Araip.KT98T, Araip.KT9B5, Araip.KU01P, Araip.KUG1C, Araip.KUX8J, Araip.KV06V, Araip.KV2BK, Araip.KW8S2, Araip.KWC0F, Araip.KWY9B, Araip.KX4V3, Araip.KX5RC, Araip.KX7T5, Araip.KXF4U,
Araip.KY0TY, Araip.KY3KX, Araip.KY8G4, Araip.KZ2LG, Araip.KZ6CR, Araip.KZH9P, Araip.KZI9D, Araip.L04XP, Araip.L05NW, Araip.L07KA, Araip.L07W2, Araip.L0DD2, Araip.L0PRC, Araip.L0RP5, Araip.L1316, Araip.L2HWC, Araip.L2L5B, Araip.L2MXT, Araip.L2QHH, Araip.L2VKY, Araip.L31PU, Araip.L3ABZ, Araip.L3EJ3, Araip.L3J2U, Araip.L3N7F,
Araip.L3V3F, Araip.L3XV2, Araip.L3XXB, Araip.L41I0, Araip.L42GU, Araip.L47XH, Araip.L4FI7, Araip.L4H9I, Araip.L4KJR, Araip.L4MM5, Araip.L4SDN, Araip.L4UC8, Araip.L4X0W, Araip.L509F, Araip.L51M1, Araip.L5JPH, Araip.L60S0, Araip.L6DF6, Araip.L6HWX, Araip.L6UXW, Araip.L7AES, Araip.L7BV5, Araip.L7MAE, Araip.L7QCH, Araip.L7YUN,
Araip.L89G5, Araip.L8K4F, Araip.L8N15, Araip.L8Z1N, Araip.L94UT, Araip.L9ALF, Araip.L9FR3, Araip.L9LM7, Araip.L9ZIB, Araip.LA5WR, Araip.LA6QT, Araip.LAZ1T, Araip.LB2IX, Araip.LB954, Araip.LC1B6, Araip.LC449, Araip.LCP2B, Araip.LCV1N, Araip.LDV3C, Araip.LDX34, Araip.LDX41, Araip.LE6XA, Araip.LE75L, Araip.LEH6E, Araip.LF02X,
Araip.LF0TY, Araip.LF54T, Araip.LG2HZ, Araip.LG4CB, Araip.LG7R1, Araip.LH48L, Araip.LH96N, Araip.LI4LD, Araip.LJ0WC, Araip.LJ0XR, Araip.LJX8Z, Araip.LK7AJ, Araip.LK7PW, Araip.LK8LF, Araip.LKG7G, Araip.LL05Y, Araip.LLM6Y, Araip.LLR5T, Araip.LMR7U, Araip.LMV71, Araip.LN16T, Araip.LN2YF, Araip.LN689, Araip.LNG41, Araip.LNJ5Y,
Araip.LNK0L, Araip.LNU3H, Araip.LP8FF, Araip.LQ35J, Araip.LQ4Z5, Araip.LQ51D, Araip.LQP1R, Araip.LQU55, Araip.LR8YZ, Araip.LS9BW, Araip.LSP61, Araip.LSV72, Araip.LSW71, Araip.LT700, Araip.LTD8F, Araip.LUF2N, Araip.LV17J, Araip.LVP0T, Araip.LVU98, Araip.LW4LX, Araip.LW9GQ, Araip.LWG2P, Araip.LWT8I, Araip.LX3Q0, Araip.LX5YD,
Araip.LX8HW, Araip.LXA7M, Araip.LXX44, Araip.LZ2EM, Araip.LZX9U, Araip.M04ZE, Araip.M08WR, Araip.M09FU, Araip.M0GMD, Araip.M1BGP, Araip.M1IPR, Araip.M1NA8, Araip.M1RD0, Araip.M268M, Araip.M2BHL, Araip.M2DRF, Araip.M2PIY, Araip.M35IY, Araip.M3BFQ, Araip.M3BYW, Araip.M3PUQ, Araip.M42LB, Araip.M4GEB, Araip.M4JSI, Araip.M4ML9,
Araip.M4PVE, Araip.M4UKA, Araip.M5KD1, Araip.M5LQN, Araip.M5QIA, Araip.M5Y2Z, Araip.M666C, Araip.M6GNZ, Araip.M6J1J, Araip.M6JV5, Araip.M6N7Z, Araip.M6NPA, Araip.M6U7J, Araip.M6U8Q, Araip.M6UH7, Araip.M6ZJI, Araip.M7HZK, Araip.M7PQD, Araip.M87WJ, Araip.M8HBP, Araip.M95I6, Araip.M9A6G, Araip.M9G1F, Araip.M9H9S, Araip.M9QUH,
Araip.MA9F1, Araip.MAZ6C, Araip.MB0R5, Araip.MBC6T, Araip.MBD3G, Araip.MC3BU, Araip.MC99C, Araip.MD6Z0, Araip.MD7UD, Araip.MEW20, Araip.MF1JT, Araip.MFA9A, Araip.MI2SQ, Araip.MIQ0Q, Araip.MJ776, Araip.MJ8I2, Araip.MJ9D2, Araip.MK3DD, Araip.MKI1N, Araip.MKZ4E, Araip.ML4Q2, Araip.MLM45, Araip.MLZ11, Araip.MM5VB, Araip.MMJ7G,
Araip.MN7YY, Araip.MP4SQ, Araip.MPV6J, Araip.MQ9BP, Araip.MQU8W, Araip.MR8T6, Araip.MRG9X, Araip.MS1GW, Araip.MS6N8, Araip.MS7KA, Araip.MT85H, Araip.MTR7T, Araip.MU3QB, Araip.MW3CX, Araip.MW77J, Araip.MX0E0, Araip.MX2SJ, Araip.MX571, Araip.MXE66, Araip.MY084, Araip.MYU90, Araip.MYZ56, Araip.N00U0, Araip.N0AK4, Araip.N0BVI,
Araip.N0J29, Araip.N0MKI, Araip.N118V, Araip.N1GGK, Araip.N1PD7, Araip.N1V6F, Araip.N272T, Araip.N2CZD, Araip.N2G5P, Araip.N2HP9, Araip.N2J12, Araip.N346R, Araip.N38KY, Araip.N4DQA, Araip.N4I0G, Araip.N548I, Araip.N54GH, Araip.N59F9, Araip.N59L2, Araip.N5PZ4, Araip.N62TY, Araip.N6A90, Araip.N6N4K, Araip.N6PZK, Araip.N7CRY,
Araip.N7E8V, Araip.N7PPQ, Araip.N7Q6C, Araip.N7W4G, Araip.N7X0P, Araip.N7ZE6, Araip.N7ZQV, Araip.N7ZX3, Araip.N87HP, Araip.N8G27, Araip.N8GZP, Araip.N8VWZ, Araip.N94NJ, Araip.N95XR, Araip.N996U, Araip.N9ATD, Araip.N9B34, Araip.N9DIE, Araip.N9FZU, Araip.N9P1P, Araip.NB6VC, Araip.NC47B, Araip.NC682, Araip.NCB88, Araip.NCG35,
Araip.NCW1M, Araip.NCW4J, Araip.NCY17, Araip.ND3MF, Araip.ND5JM, Araip.NDG0C, Araip.NE10L, Araip.NE3R2, Araip.NE7CK, Araip.NF41G, Araip.NF709, Araip.NFB5L, Araip.NFP9Z, Araip.NH4AA, Araip.NHV7V, Araip.NI3S3, Araip.NK29C, Araip.NK3C5, Araip.NL5F4, Araip.NL7BI, Araip.NL989, Araip.NM392, Araip.NM8GI, Araip.NMI7G, Araip.NMP7D,
Araip.NMT69, Araip.NN8JZ, Araip.NP0MM, Araip.NP1GS, Araip.NP2I4, Araip.NPF88, Araip.NPM90, Araip.NPY9F, Araip.NQ4GG, Araip.NRD2A, Araip.NS167, Araip.NS4X8, Araip.NT0XC, Araip.NT1DR, Araip.NT1RC, Araip.NT2SJ, Araip.NT3HC, Araip.NT3M3, Araip.NT4RJ, Araip.NTH8A, Araip.NTR9K, Araip.NU4GY, Araip.NV9VZ, Araip.NVY07, Araip.NW3CH,
Araip.NW9CJ, Araip.NX36C, Araip.NX83U, Araip.NXU71, Araip.P00HG, Araip.P0403, Araip.P08LA, Araip.P0CYG, Araip.P0KMD, Araip.P10LD, Araip.P15N1, Araip.P1KXD, Araip.P1M0F, Araip.P1M7I, Araip.P1QY3, Araip.P20M1, Araip.P2CK0, Araip.P2PYR, Araip.P34DN, Araip.P35VR, Araip.P3PE9, Araip.P3SU7, Araip.P4BU2, Araip.P4C9H, Araip.P4GTJ,
Araip.P54DX, Araip.P5GSM, Araip.P5I6R, Araip.P5IJS, Araip.P60YZ, Araip.P6D1W, Araip.P6MBI, Araip.P6MJG, Araip.P6XMU, Araip.P795K, Araip.P7F38, Araip.P7HSI, Araip.P7LXV, Araip.P7UI6, Araip.P8EFN, Araip.P8SM1, Araip.P8YRX, Araip.P954F, Araip.P97RG, Araip.P9IG4, Araip.P9J58, Araip.P9JZA, Araip.PA2WZ, Araip.PA4LD, Araip.PB2Q2,
Araip.PB8VM, Araip.PBD8R, Araip.PBH8Z, Araip.PBR2C, Araip.PC28F, Araip.PD40Z, Araip.PD455, Araip.PD6GN, Araip.PDH4D, Araip.PE2QK, Araip.PE5QA, Araip.PF3JC, Araip.PFC1R, Araip.PFR0R, Araip.PFT9W, Araip.PG7W4, Araip.PH0UI, Araip.PH8VK, Araip.PIX7S, Araip.PJT43, Araip.PK0AD, Araip.PK50H, Araip.PL33P, Araip.PL5HS, Araip.PLQ0G,
Araip.PMV3X, Araip.PN6SP, Araip.PNH3I, Araip.PNX61, Araip.PNY1B, Araip.PNY21, Araip.PP3A4, Araip.PP5IN, Araip.PQA88, Araip.PRJ1L, Araip.PT8J3, Araip.PTL0N, Araip.PTL4T, Araip.PU0FS, Araip.PU5EV, Araip.PVK8S, Araip.PW1FZ, Araip.PW5DF, Araip.PWQ5I, Araip.PWT0C, Araip.PY57V, Araip.PZ90V, Araip.Q0183, Araip.Q03WN, Araip.Q051I,
Araip.Q09LN, Araip.Q0F05, Araip.Q0I6C, Araip.Q0IX6, Araip.Q0TDL, Araip.Q0VDE, Araip.Q0YYQ, Araip.Q10CZ, Araip.Q143D, Araip.Q1JTJ, Araip.Q1U6D, Araip.Q1U90, Araip.Q1UQI, Araip.Q25ER, Araip.Q27IL, Araip.Q2FNA, Araip.Q2M5H, Araip.Q2RT5, Araip.Q2VGY, Araip.Q39NN, Araip.Q39R1, Araip.Q3GPM, Araip.Q3PHC, Araip.Q3U94, Araip.Q3V1M,
Araip.Q3W10, Araip.Q466F, Araip.Q4G60, Araip.Q4K8M, Araip.Q4U1F, Araip.Q532C, Araip.Q55IR, Araip.Q5FBC, Araip.Q6406, Araip.Q65SS, Araip.Q67PW, Araip.Q6EBX, Araip.Q6MU1, Araip.Q6ZT8, Araip.Q71DN, Araip.Q72EJ, Araip.Q749D, Araip.Q779B, Araip.Q7D64, Araip.Q7M7G, Araip.Q7UP3, Araip.Q853B, Araip.Q896X, Araip.Q98DA, Araip.Q9A87,
Araip.Q9AFA, Araip.Q9CSG, Araip.QA9FS, Araip.QC09Z, Araip.QCK4Z, Araip.QD9Y1, Araip.QDF9I, Araip.QG2SQ, Araip.QGK0J, Araip.QGS4Z, Araip.QHS45, Araip.QI6S4, Araip.QJ0HK, Araip.QK802, Araip.QM31A, Araip.QMT9K, Araip.QP3X3, Araip.QP7G7, Araip.QPC3V, Araip.QPM11, Araip.QPS8L, Araip.QQ6RN, Araip.QR2AA, Araip.QRJ2P, Araip.QRQ13,
Araip.QT8AK, Araip.QT8G5, Araip.QU1CY, Araip.QUZ4L, Araip.QV4WV, Araip.QVM9W, Araip.QW087, Araip.QW6I9, Araip.QY1I3, Araip.QYN1Q, Araip.QYZ6U, Araip.QZL9D, Araip.R06M5, Araip.R0EFA, Araip.R0L1R, Araip.R0RLC, Araip.R14MW, Araip.R182L, Araip.R1BCW, Araip.R1GG7, Araip.R1LLI, Araip.R1WSG, Araip.R1ZXJ, Araip.R254H, Araip.R2636,
Araip.R2FXW, Araip.R2XNP, Araip.R2ZRV, Araip.R36GC, Araip.R36GL, Araip.R3DCX, Araip.R3FCH, Araip.R3I3B, Araip.R3KEZ, Araip.R44NW, Araip.R4F69, Araip.R4KN1, Araip.R53QT, Araip.R56T8, Araip.R57VB, Araip.R5EWB, Araip.R5GIS, Araip.R5HW4, Araip.R5SJ6, Araip.R5U41, Araip.R665H, Araip.R66IE, Araip.R66ZR, Araip.R6DFL, Araip.R6L9D,
Araip.R6T7K, Araip.R6UDU, Araip.R6X3X, Araip.R70ID, Araip.R77E0, Araip.R7SCV, Araip.R7UJS, Araip.R7ZE8, Araip.R8FCG, Araip.R8IWQ, Araip.R8R5W, Araip.R9AQR, Araip.R9GV6, Araip.R9J0M, Araip.R9LWW, Araip.RA1WW, Araip.RA8N4, Araip.RB0W1, Araip.RB17R, Araip.RB49F, Araip.RB8XJ, Araip.RBE2T, Araip.RBN7C, Araip.RC1A3, Araip.RC4R7,
Araip.RCN03, Araip.RCT1Q, Araip.RD103, Araip.RE1MJ, Araip.RE4JX, Araip.REH1B, Araip.RF9E5, Araip.RFU5U, Araip.RG980, Araip.RGM9H, Araip.RHQ97, Araip.RHW28, Araip.RI3MG, Araip.RI9MK, Araip.RJ0HR, Araip.RJB8C, Araip.RK21R, Araip.RK5WX, Araip.RK9DU, Araip.RKK5U, Araip.RKM6K, Araip.RKZ0E, Araip.RL6DV, Araip.RLI4W, Araip.RM081,
Araip.RM0UB, Araip.RM1BQ, Araip.RM36F, Araip.RM73I, Araip.RMM9A, Araip.RND4F, Araip.RNI8X, Araip.RNJ8C, Araip.RP0ET, Araip.RP776, Araip.RP87W, Araip.RPI6Q, Araip.RPP1M, Araip.RQ3D1, Araip.RQP9B, Araip.RR3YH, Araip.RR6QJ, Araip.RR8Z5, Araip.RRZ2A, Araip.RRZ3Z, Araip.RS9FT, Araip.RT14Y, Araip.RT2SG, Araip.RT3P8, Araip.RT6FK,
Araip.RT6IA, Araip.RU3W0, Araip.RV49X, Araip.RV92P, Araip.RVY7E, Araip.RW39D, Araip.RW3PC, Araip.RW3RU, Araip.RW9UY, Araip.RWH4R, Araip.RX5AR, Araip.RXS5A, Araip.RXW6M, Araip.RXY4E, Araip.RY734, Araip.RY8W5, Araip.RY956, Araip.RZ21P, Araip.RZ756, Araip.RZ75Q, Araip.RZ7V8, Araip.RZ9GH, Araip.RZ9J2, Araip.S06PK, Araip.S0CWL,
Araip.S0NAQ, Araip.S0RCS, Araip.S18XG, Araip.S1JLR, Araip.S1TFK, Araip.S35TY, Araip.S3MIZ, Araip.S48NG, Araip.S4KNL, Araip.S4VWM, Araip.S57ST, Araip.S58FY, Araip.S5A8A, Araip.S5ATW, Araip.S5AVW, Araip.S5E2W, Araip.S5WAI, Araip.S68MX, Araip.S698B, Araip.S6N05, Araip.S6P3R, Araip.S73ZI, Araip.S7EMI, Araip.S7EMP, Araip.S7PUT,
Araip.S8H7F, Araip.S8HFK, Araip.S8PXH, Araip.S8WH0, Araip.S9DS1, Araip.S9EHS, Araip.S9K2V, Araip.S9R4E, Araip.S9V8V, Araip.S9XVH, Araip.SB6R7, Araip.SB79H, Araip.SBC61, Araip.SCN43, Araip.SCT4C, Araip.SD467, Araip.SD5PB, Araip.SD6PL, Araip.SD7KT, Araip.SD89T, Araip.SDL5P, Araip.SE5K6, Araip.SE71I, Araip.SEZ0Y, Araip.SF5V7,
Araip.SF6BV, Araip.SG39L, Araip.SG3MB, Araip.SH208, Araip.SH9B1, Araip.SHE28, Araip.SIL9B, Araip.SIT7R, Araip.SJ708, Araip.SJI2G, Araip.SJU82, Araip.SJY96, Araip.SKC87, Araip.SKR9D, Araip.SKV7U, Araip.SM5FZ, Araip.SMT5D, Araip.SN134, Araip.SN38Z, Araip.SN391, Araip.SP2PF, Araip.SP6K4, Araip.SPA3D, Araip.SPR0P, Araip.SS4HT,
Araip.ST1UP, Araip.ST456, Araip.SU03J, Araip.SU78D, Araip.SUJ3V, Araip.SUJ69, Araip.SV4TB, Araip.SVK67, Araip.SVN4N, Araip.SVX3P, Araip.SW2WM, Araip.SWA4I, Araip.SWM39, Araip.SX4CX, Araip.SY40D, Araip.SYK9V, Araip.SZ2AK, Araip.SZ4VC, Araip.T00IQ, Araip.T0AMP, Araip.T0B1R, Araip.T0G3V, Araip.T0KA2, Araip.T0QPN, Araip.T0VRT,
Araip.T13Y8, Araip.T1F9U, Araip.T1IDG, Araip.T1MF6, Araip.T1SIZ, Araip.T1WWY, Araip.T227J, Araip.T27HA, Araip.T2GD9, Araip.T2RUM, Araip.T32GV, Araip.T3EQA, Araip.T3TTQ, Araip.T47GF, Araip.T4ETY, Araip.T4FCA, Araip.T4V1N, Araip.T4VLW, Araip.T4VSS, Araip.T59TA, Araip.T5KLW, Araip.T5UZG, Araip.T5YSP, Araip.T5YYS, Araip.T656T,
Araip.T68Y6, Araip.T69DJ, Araip.T6GW0, Araip.T6MF5, Araip.T7PNS, Araip.T7PRK, Araip.T7RN5, Araip.T7WB5, Araip.T99DR, Araip.T9A86, Araip.T9KCB, Araip.T9QZJ, Araip.TA2YD, Araip.TAL1Z, Araip.TAN4A, Araip.TB0XD, Araip.TC6XX, Araip.TC7SJ, Araip.TCC40, Araip.TCS5T, Araip.TDI8T, Araip.TDM9U, Araip.TE4QF, Araip.TEJ1Y, Araip.TF4DI,
Araip.TF5RD, Araip.TFA7R, Araip.TG0L1, Araip.TG77A, Araip.THD0W, Araip.THH9K, Araip.TI2C9, Araip.TI3N9, Araip.TI8CB, Araip.TIL8F, Araip.TIT4D, Araip.TJ04M, Araip.TJ1W0, Araip.TLW99, Araip.TN1HS, Araip.TNA5J, Araip.TPF0W, Araip.TPJ9B, Araip.TQ2Q0, Araip.TQ31F, Araip.TQ6WC, Araip.TQI24, Araip.TQJ83, Araip.TQP7Q, Araip.TR5VC,
Araip.TS2XT, Araip.TSN1E, Araip.TT3Z4, Araip.TU273, Araip.TU2HQ, Araip.TU2YQ, Araip.TUD4F, Araip.TV5XY, Araip.TVG17, Araip.TVX51, Araip.TVY9U, Araip.TWL2H, Araip.TWX20, Araip.TX4WS, Araip.TXC1J, Araip.TY00A, Araip.TY0R4, Araip.TYC50, Araip.TYP1U, Araip.TZ8SJ, Araip.TZT34, Araip.U02ML, Araip.U037H, Araip.U0FHG, Araip.U0W6U,
Araip.U14XR, Araip.U15G0, Araip.U19Z4, Araip.U1C3U, Araip.U1GEC, Araip.U1PCD, Araip.U23Q6, Araip.U24BE, Araip.U28W7, Araip.U298T, Araip.U2HI3, Araip.U2M8L, Araip.U3B75, Araip.U3EQS, Araip.U3PCH, Araip.U3V28, Araip.U46VA, Araip.U4FAI, Araip.U4GR2, Araip.U4PFZ, Araip.U4R4L, Araip.U4Z8Q, Araip.U51B9, Araip.U5BY6, Araip.U5T65,
Araip.U6ER1, Araip.U6HBJ, Araip.U6PZK, Araip.U6V34, Araip.U73BJ, Araip.U752E, Araip.U7ABL, Araip.U7DCS, Araip.U7IME, Araip.U7MDV, Araip.U7MP3, Araip.U7N4Y, Araip.U7RIW, Araip.U7YWR, Araip.U880P, Araip.U8DJR, Araip.U8LVY, Araip.U8MRA, Araip.U92GW, Araip.U94IX, Araip.U94W9, Araip.U9787, Araip.U9BXK, Araip.U9RGH, Araip.U9Z5C,
Araip.UA0W9, Araip.UB7EK, Araip.UCH7T, Araip.UD0M6, Araip.UD1D7, Araip.UD1ML, Araip.UDP1H, Araip.UE7U5, Araip.UEQ2J, Araip.UF7AX, Araip.UG42L, Araip.UG9FW, Araip.UGM1G, Araip.UGZ5K, Araip.UH3IE, Araip.UH81C, Araip.UHP7I, Araip.UHR96, Araip.UHT33, Araip.UHZ8X, Araip.UIX75, Araip.UJR3L, Araip.UJT36, Araip.UJX3F, Araip.UJZ0T,
Araip.UK5PE, Araip.ULK6W, Araip.UM9DW, Araip.UMP2F, Araip.UNL4G, Araip.UP18N, Araip.UP2BS, Araip.UP4JC, Araip.UP566, Araip.UP7AV, Araip.UPR4S, Araip.UQ65M, Araip.UR19M, Araip.UR4F4, Araip.UR8F6, Araip.URC0Q, Araip.URY0J, Araip.US3Z7, Araip.USD90, Araip.UT0YW, Araip.UT6J6, Araip.UTX5W, Araip.UU03R, Araip.UU0IK, Araip.UU2Q4,
Araip.UU39R, Araip.UU70G, Araip.UUS4S, Araip.UV61I, Araip.UVF95, Araip.UWF1Y, Araip.UX1FT, Araip.UX456, Araip.UXJ4N, Araip.UY14D, Araip.UZ3PZ, Araip.UZ67R, Araip.UZJ2F, Araip.V01DZ, Araip.V0A7N, Araip.V0C5X, Araip.V0S9Z, Araip.V0SHT, Araip.V0SMJ, Araip.V13G3, Araip.V16WN, Araip.V1HRY, Araip.V1UB0, Araip.V1X37, Araip.V29R6,
Araip.V2QG1, Araip.V2T7B, Araip.V2UYE, Araip.V32G4, Araip.V37MH, Araip.V3FK8, Araip.V3GZS, Araip.V3HZN, Araip.V3WGE, Araip.V3ZIE, Araip.V45NT, Araip.V4DDW, Araip.V4W9N, Araip.V4YLJ, Araip.V4ZAL, Araip.V50V7, Araip.V55PV, Araip.V58M8, Araip.V5I65, Araip.V5JJ4, Araip.V5LSC, Araip.V5PTQ, Araip.V5VSU, Araip.V5XRP, Araip.V5Y6Q,
Araip.V60TX, Araip.V63H0, Araip.V6F37, Araip.V6UVY, Araip.V6VZI, Araip.V71XK, Araip.V71XV, Araip.V731N, Araip.V7BYX, Araip.V7D04, Araip.V7E0G, Araip.V7FVT, Araip.V7KNI, Araip.V7L8V, Araip.V7LGD, Araip.V7N27, Araip.V7QJP, Araip.V7S5F, Araip.V7Z56, Araip.V81BW, Araip.V82WB, Araip.V8CI3, Araip.V8EYC, Araip.V8L3R, Araip.V8TG2,
Araip.V94JS, Araip.V9IEZ, Araip.V9RIN, Araip.V9S7Z, Araip.VA8G3, Araip.VA9R0, Araip.VA9TJ, Araip.VAF8D, Araip.VAM58, Araip.VAX9L, Araip.VB46U, Araip.VB4KC, Araip.VBB27, Araip.VBB34, Araip.VBE6T, Araip.VC2H5, Araip.VC558, Araip.VDU5V, Araip.VE967, Araip.VEC9V, Araip.VEP8T, Araip.VES4J, Araip.VG5MX, Araip.VH9FH, Araip.VHD9K,
Araip.VHE1B, Araip.VI1L1, Araip.VI4I7, Araip.VI7E7, Araip.VJ1WU, Araip.VJ47E, Araip.VJ5LB, Araip.VJB81, Araip.VK2VP, Araip.VK5KG, Araip.VKG16, Araip.VKU73, Araip.VL06X, Araip.VL5WX, Araip.VL6YY, Araip.VM0AW, Araip.VM63W, Araip.VM82X, Araip.VNF24, Araip.VNH9W, Araip.VNY2V, Araip.VPV17, Araip.VQ371, Araip.VQ3Z6, Araip.VR3EA,
Araip.VRF2G, Araip.VS1SD, Araip.VS7G2, Araip.VSB0B, Araip.VTK6Q, Araip.VU0AC, Araip.VU7DU, Araip.VUF7K, Araip.VV0DQ, Araip.VV59Z, Araip.VVG0I, Araip.VW0LP, Araip.VWC3T, Araip.VX57D, Araip.VXC2G, Araip.VY5WD, Araip.VZ3CT, Araip.VZ67A, Araip.VZ8TW, Araip.VZ95E, Araip.VZU7Q, Araip.W00GH, Araip.W0DHY, Araip.W0DN8, Araip.W0JLG,
Araip.W1E5U, Araip.W1EXI, Araip.W1S90, Araip.W2674, Araip.W28KY, Araip.W2DXP, Araip.W2ENF, Araip.W2PG4, Araip.W2PVT, Araip.W2Y6S, Araip.W3BZX, Araip.W3HRA, Araip.W3I5K, Araip.W3PQ5, Araip.W3SNY, Araip.W41VB, Araip.W48PV, Araip.W48YH, Araip.W4QF8, Araip.W4VVJ, Araip.W5FL6, Araip.W5GXX, Araip.W5NDF, Araip.W6EWA, Araip.W6G50,
Araip.W6GNF, Araip.W6JMB, Araip.W6LCH, Araip.W6NII, Araip.W6TR0, Araip.W6YJP, Araip.W7INP, Araip.W7LWH, Araip.W7S85, Araip.W9EY0, Araip.W9K1P, Araip.W9WM1, Araip.W9ZFU, Araip.WAG44, Araip.WB0AG, Araip.WB0T6, Araip.WC3GZ, Araip.WC719, Araip.WCG6D, Araip.WCW62, Araip.WD3V8, Araip.WD59I, Araip.WDS8P, Araip.WE4QD, Araip.WE528,
Araip.WE7FK, Araip.WFV5Q, Araip.WG7BV, Araip.WG7RT, Araip.WG8PF, Araip.WGA6E, Araip.WGV8L, Araip.WH0MC, Araip.WH7IR, Araip.WHP10, Araip.WHS59, Araip.WIE4H, Araip.WIJ8E, Araip.WJ3NI, Araip.WJ5K6, Araip.WJ6EV, Araip.WJL2T, Araip.WK2GV, Araip.WK3TC, Araip.WK91H, Araip.WKG50, Araip.WL6R1, Araip.WMI4J, Araip.WNY6E, Araip.WP2AA,
Araip.WP6KQ, Araip.WP8Q7, Araip.WPE4S, Araip.WQE9Q, Araip.WQG5H, Araip.WS8N5, Araip.WSE1J, Araip.WSU1U, Araip.WTL7L, Araip.WU7M8, Araip.WU93U, Araip.WUP05, Araip.WV9NZ, Araip.WVA6C, Araip.WVG09, Araip.WW4BP, Araip.WW4C8, Araip.WWE43, Araip.WX3WV, Araip.WY0N3, Araip.WY8S1, Araip.WZW5I, Araip.X0EWX, Araip.X18XU, Araip.X1BFI,
Araip.X1H45, Araip.X1JEV, Araip.X1Q90, Araip.X1VFF, Araip.X1YIB, Araip.X1ZFJ, Araip.X20UM, Araip.X28CC, Araip.X2KK1, Araip.X33WA, Araip.X36HH, Araip.X394B, Araip.X3J23, Araip.X3VWY, Araip.X4771, Araip.X4BWJ, Araip.X4GRJ, Araip.X4GY5, Araip.X4RBZ, Araip.X4V4T, Araip.X4XUI, Araip.X50TB, Araip.X53VH, Araip.X56U4, Araip.X56Z8,
Araip.X59ML, Araip.X5BXA, Araip.X5HM8, Araip.X5PT8, Araip.X5Q84, Araip.X5UU2, Araip.X5VKC, Araip.X5WV0, Araip.X60H2, Araip.X62Z4, Araip.X67MZ, Araip.X68T0, Araip.X68XN, Araip.X6HL2, Araip.X6Q8L, Araip.X6QTM, Araip.X6QYG, Araip.X6T08, Araip.X6YYU, Araip.X70ZP, Araip.X784U, Araip.X7EMA, Araip.X7LJN, Araip.X7QJG, Araip.X7QQD,
Araip.X8ENM, Araip.X8HEI, Araip.X8KYK, Araip.X8X9Z, Araip.X963A, Araip.X9BIG, Araip.X9KEQ, Araip.X9PEU, Araip.X9QK7, Araip.XA49Z, Araip.XAL5H, Araip.XAY87, Araip.XB73L, Araip.XDK4R, Araip.XE2LQ, Araip.XEF5B, Araip.XF1MJ, Araip.XF870, Araip.XH7GR, Araip.XHN90, Araip.XI1TL, Araip.XIB07, Araip.XIH72, Araip.XIX0J, Araip.XJ3PC,
Araip.XJ5ED, Araip.XJA18, Araip.XJX1I, Araip.XKD79, Araip.XKX6Z, Araip.XLI8D, Araip.XLK0H, Araip.XMM29, Araip.XN478, Araip.XN4A2, Araip.XN7XL, Araip.XP3B6, Araip.XPK2V, Araip.XR05Z, Araip.XR6PW, Araip.XR8KB, Araip.XR8WF, Araip.XRH1Z, Araip.XS0HR, Araip.XS0LX, Araip.XS8K8, Araip.XSW4F, Araip.XT8EM, Araip.XUT7S, Araip.XV8MW,
Araip.XVQ2M, Araip.XW35H, Araip.XWA9Y, Araip.XWH99, Araip.XX4P0, Araip.XX8PX, Araip.XXE31, Araip.XYK3J, Araip.XYK61, Araip.XYM9L, Araip.XZ0LX, Araip.XZ2LF, Araip.XZ67I, Araip.XZ8LL, Araip.Y05VN, Araip.Y08P4, Araip.Y0Y99, Araip.Y13UG, Araip.Y18CH, Araip.Y1D91, Araip.Y1S1X, Araip.Y1XIM, Araip.Y1YK4, Araip.Y22EX, Araip.Y25J6,
Araip.Y28R2, Araip.Y29E3, Araip.Y2BA4, Araip.Y2MPB, Araip.Y3AYB, Araip.Y3JJL, Araip.Y3W90, Araip.Y3WHU, Araip.Y41GL, Araip.Y465W, Araip.Y4DBT, Araip.Y4HNU, Araip.Y5NRI, Araip.Y5S4G, Araip.Y5T82, Araip.Y64TL, Araip.Y67XK, Araip.Y68AR, Araip.Y6A7M, Araip.Y6EQR, Araip.Y6M5T, Araip.Y6QH4, Araip.Y6X2Y, Araip.Y76AA, Araip.Y7X3X,
Araip.Y7X9R, Araip.Y7YHC, Araip.Y82BF, Araip.Y83VE, Araip.Y87HN, Araip.Y88CY, Araip.Y8HCT, Araip.Y8HLM, Araip.Y8LB1, Araip.Y8SXT, Araip.Y99KD, Araip.Y99NT, Araip.Y99XU, Araip.Y9G8E, Araip.Y9RDS, Araip.Y9XPY, Araip.Y9YGK, Araip.YA1SW, Araip.YA4GL, Araip.YA4QM, Araip.YAF9X, Araip.YAQ0L, Araip.YB7YQ, Araip.YC2CD, Araip.YC4WI,
Araip.YC6L0, Araip.YCD42, Araip.YCH8N, Araip.YCI5J, Araip.YDF63, Araip.YEE4Z, Araip.YF0MJ, Araip.YF1E3, Araip.YF2HP, Araip.YF8VF, Araip.YG9CC, Araip.YGD7F, Araip.YGS65, Araip.YH897, Araip.YHN5F, Araip.YI047, Araip.YI16H, Araip.YI4I1, Araip.YI4PY, Araip.YIH0B, Araip.YK0HJ, Araip.YL288, Araip.YL5F7, Araip.YL5Y5, Araip.YLK5I,
Araip.YLS1F, Araip.YM3WQ, Araip.YN2ZB, Araip.YN359, Araip.YN7KH, Araip.YN88K, Araip.YP44K, Araip.YPF1A, Araip.YPU6N, Araip.YPV1U, Araip.YQA8N, Araip.YQL6A, Araip.YQN5Y, Araip.YR3WS, Araip.YR8W4, Araip.YRR5P, Araip.YRW6P, Araip.YS8A5, Araip.YT0BK, Araip.YT3WU, Araip.YT59H, Araip.YT7B4, Araip.YVS7I, Araip.YVU09, Araip.YW7EE,
Araip.YW7EV, Araip.YWT15, Araip.YWV0K, Araip.YX3QZ, Araip.YY5JE, Araip.YZ7MJ, Araip.YZ8C7, Araip.Z002L, Araip.Z0AKG, Araip.Z0NYN, Araip.Z0Y0Q, Araip.Z17TF, Araip.Z1CCL, Araip.Z1ECP, Araip.Z1KWY, Araip.Z1QW2, Araip.Z1SPD, Araip.Z1UJ0, Araip.Z254D, Araip.Z28N2, Araip.Z2ASR, Araip.Z2DN9, Araip.Z2EE7, Araip.Z2M00, Araip.Z2MP7,
Araip.Z2PFT, Araip.Z2XC8, Araip.Z32X2, Araip.Z3BCI, Araip.Z3CA3, Araip.Z3DP0, Araip.Z3M1P, Araip.Z3YI8, Araip.Z4BH6, Araip.Z4IHF, Araip.Z4SA7, Araip.Z56K9, Araip.Z5AWA, Araip.Z65SS, Araip.Z6JD4, Araip.Z6UY4, Araip.Z702R, Araip.Z72XG, Araip.Z789E, Araip.Z7BFK, Araip.Z7CL1, Araip.Z7CRI, Araip.Z7DRI, Araip.Z7EBG, Araip.Z7V9S,
Araip.Z851G, Araip.Z86D2, Araip.Z8EH3, Araip.Z8K55, Araip.Z8QJX, Araip.Z93J1, Araip.Z9NMP, Araip.Z9VQ5, Araip.ZA5NV, Araip.ZAG8V, Araip.ZAW1M, Araip.ZC0IV, Araip.ZC6G8, Araip.ZCE2V, Araip.ZD13T, Araip.ZD2LH, Araip.ZD3PG, Araip.ZD4T4, Araip.ZD7CP, Araip.ZDT79, Araip.ZEV2T, Araip.ZEY7E, Araip.ZF8EV, Araip.ZF8PM, Araip.ZFL4L,
Araip.ZGD6T, Araip.ZH1IZ, Araip.ZH461, Araip.ZH67K, Araip.ZH99C, Araip.ZHD9F, Araip.ZI1HK, Araip.ZIL5R, Araip.ZJ03A, Araip.ZJ40R, Araip.ZJ5LN, Araip.ZJ8ZP, Araip.ZJI7H, Araip.ZJN5R, Araip.ZKN5C, Araip.ZL4W1, Araip.ZLS16, Araip.ZM35V, Araip.ZMB5P, Araip.ZMZ04, Araip.ZN6UI, Araip.ZN6UK, Araip.ZNZ27, Araip.ZP0K9, Araip.ZP5MJ,
Araip.ZPK2M, Araip.ZQ3CB, Araip.ZQU3K, Araip.ZR1KP, Araip.ZRU67, Araip.ZRY4A, Araip.ZS3D5, Araip.ZSB2V, Araip.ZSY8U, Araip.ZT519, Araip.ZTR01, Araip.ZU18G, Araip.ZU5H1, Araip.ZU96R, Araip.ZUP60, Araip.ZVL0H, Araip.ZWN74, Araip.ZXC56, Araip.ZZ2S8, Araip.ZZ51H, Araip.ZZM8J, Araip.ZZU03, Araip.ZZX5Z
